# Nutrient uptake > nitrogen assimilation > glutamate deamination > glutamate dehydrogenase

Organism: Erigeron canadensis
Source: MapMan bin assignment (PLAZA 5.0)

Genes assigned to this bin (4):
ECA232G0548, ECA233G2177, ECA233G4663, ECA238G3036

Identifier: 25.1.5.1
Parent bin: Nutrient uptake > nitrogen assimilation > glutamate deamination
